Arginine and proline metabolism in Magnetospirillum caucaseum SO 1
Subsystem of EMBL GEMs Magnetospirillum caucaseum SO 1, a genome-scale metabolic model of Magnetospirillum caucaseum SO 1. It holds 30 reactions and 25 genes.
The model file names no subsystems; reactions are grouped by the subsystem or pathway that their identifiers have in BiGG, VMH, KEGG or MetaCyc, so a group may be only a fragment of its pathway.

- N2-Acetyl-L-ornithine + H2O -> Acetate + Ornithine in the cytosol. Acetylornithine deacetylase (EC 3.5.1.16), no gene assigned.
- Carbamoyl phosphate + Ornithine <-> L-Citrulline + H+ + Phosphate in the cytosol. Ornithine carbamoyltransferase (EC 2.1.3.3), encoded by WP_008621547.1.
- L-Aspartate + ATP + L-Citrulline -> AMP + N(omega)-(L-Arginino)succinate + H+ + Diphosphate in the cytosol. Argininosuccinate synthase (EC 6.3.4.5), encoded by WP_008614886.1 or WP_008619582.1.
- N(omega)-(L-Arginino)succinate <-> L-Arginine + Fumarate in the cytosol. Argininosuccinate lyase (EC 4.3.2.1), encoded by WP_008616416.1.
- H+ + Ornithine -> CO2 + Putrescine in the cytosol. Ornithine Decarboxylase (EC 4.1.1.17), encoded by WP_008612977.1 or WP_008616964.1.
- 2-Oxoglutarate + Putrescine -> 4-Aminobutanal + L-Glutamate in the cytosol. Putrescine Transaminase (EC 2.6.1.82), no gene assigned.
- 4-Aminobutanal + H2O + NAD+ -> 4-Aminobutanoate + 2 H+ + NADH in the cytosol. Aminobutyraldehyde dehydrogenase (EC 1.2.1.3), encoded by WP_008621233.1.
- 4-Aminobutanoate + 2-Oxoglutarate -> L-Glutamate + Succinic semialdehyde in the cytosol. 4-aminobutyrate transaminase (EC 2.6.1.19), encoded by WP_008618594.1.
- Acetyl-CoA + L-Glutamate -> N-Acetyl-L-glutamate + CoA + H+ in the cytosol. N-acetylglutamate synthase (EC 2.3.1.1), encoded by WP_008614777.1.
- N-Acetyl-L-glutamate + ATP -> N-Acetyl-L-glutamyl 5-phosphate + ADP in the cytosol. Acetylglutamate kinase (EC 2.7.2.8), encoded by WP_008619680.1.
- N-Acetyl-L-glutamate 5-semialdehyde + NADP+ + Phosphate <-> N-Acetyl-L-glutamyl 5-phosphate + H+ + NADPH in the cytosol. N-acetyl-g-glutamyl-phosphate reductase (EC 1.2.1.38), no gene assigned.
- N2-Acetyl-L-ornithine + 2-Oxoglutarate <-> N-Acetyl-L-glutamate 5-semialdehyde + L-Glutamate in the cytosol. Acetylornithine transaminase (EC 2.6.1.11), encoded by WP_008621546.1.
- ATP + L-Glutamate -> ADP + L-Glutamate 5-phosphate in the cytosol. Glutamate 5-kinase (EC 2.7.2.11), encoded by WP_008615854.1.
- L-Glutamate 5-phosphate + H+ + NADPH -> L-Glutamate 5-semialdehyde + NADP+ + Phosphate in the cytosol. Glutamate-5-semialdehyde dehydrogenase (EC 1.2.1.41), encoded by WP_040475907.1.
- L-Glutamate 5-semialdehyde -> 1-Pyrroline-5-carboxylate + H+ + H2O in the cytosol. L-glutamate 5-semialdehyde dehydratase (spontaneous), spontaneous (no gene).
- 1-Pyrroline-5-carboxylate + 2 H2O + NAD+ -> L-Glutamate + H+ + NADH in the cytosol. 1-pyrroline-5-carboxylate dehydrogenase (EC 1.5.1.12), encoded by WP_008615480.1.
- L-Glutamate + 2-keto-4-methylthiobutyrate -> 2-Oxoglutarate + L-Methionine in the cytosol. 2-keto-4-methylthiobutyrate transamination (EC 2.6.1.5, 2.6.1.57), encoded by WP_052004268.1.
- 2-Oxoglutarate + Ornithine -> L-Glutamate + L-Glutamate 5-semialdehyde in the cytosol. Ornithine transaminase (EC 2.6.1.13), encoded by WP_008615569.1 or WP_008621546.1.
- 1-Pyrroline-5-carboxylate + 2 H+ + NADPH -> NADP+ + L-Proline in the cytosol. Pyrroline-5-carboxylate reductase (EC 1.5.1.2), encoded by WP_008615944.1.
- FAD + L-Proline -> 1-Pyrroline-5-carboxylate + FADH2 + H+ in the cytosol. Proline dehydrogenase (EC 1.5.99.8), encoded by WP_008615480.1.
- H+ + NADH + Succinic semialdehyde <-> Gamma-hydroxybutyrate + NAD+ in the cytosol. Gamma-hydroxybutyrate dehydrogenase (NADH) (EC 1.1.1.61), no gene assigned.
- H2O + NAD+ + Succinic semialdehyde -> 2 H+ + NADH + Succinate in the cytosol. Succinate-semialdehyde dehydrogenase (NAD) (EC 1.2.1.24), encoded by WP_008619304.1 or WP_008621082.1 or WP_008621091.1.
- H2O + NADP+ + Succinic semialdehyde -> 2 H+ + NADPH + Succinate in the cytosol. Succinate-semialdehyde dehydrogenase (NADP) (EC 1.2.1.79), encoded by WP_008613377.1 or WP_008619304.1 or WP_008621082.1.
- S-Adenosylmethioninamine + Putrescine -> 5-Methylthioadenosine + H+ + Spermidine in the cytosol. Spermidine synthase (EC 2.5.1.16), no gene assigned.
- 5-Methylthioadenosine + Phosphate -> Adenine + 5-Methylthio-5-deoxy-D-ribose 1-phosphate in the cytosol. 5  methylthioadenosine phosphorylase (EC 2.4.2.28), encoded by WP_008616459.1.
- 5-Methylthio-5-deoxy-D-ribose 1-phosphate <-> 5-Methylthio-5-deoxy-D-ribulose 1-phosphate in the cytosol. 5-methylthioribose-1-phosphate isomerase (EC 5.3.1.23), encoded by WP_008616464.1.
- 5-Methylthio-5-deoxy-D-ribulose 1-phosphate -> H2O + 2,3-diketo-5-methylthio-1-phosphopentane in the cytosol. 5-Methylthio-5-deoxy-D-ribulose 1-phosphate dehydratase (EC 4.2.1.109), no gene assigned.
- 3 H2O + 2 NAD+ + 2,3-diketo-5-methylthio-1-phosphopentane -> Formate + 4 H+ + 2 NADH + Phosphate + 2-keto-4-methylthiobutyrate in the cytosol. 2,3-diketo-5-methylthio-1-phosphopentane degradation reaction, no gene assigned.
- S-Adenosyl-L-methionine + H+ -> S-Adenosylmethioninamine + CO2 in the cytosol. Adenosylmethionine decarboxylase (EC 4.1.1.50), no gene assigned.
- 2 ATP + L-Glutamine + H2O + Bicarbonate -> 2 ADP + Carbamoyl phosphate + L-Glutamate + 2 H+ + Phosphate in the cytosol. Carbamoyl-phosphate synthase (glutamine-hydrolysing) (EC 6.3.5.5), encoded by WP_008616657.1 or WP_008616658.1 or (WP_008616657.1 and WP_008616658.1).

Genes: WP_008618594.1, WP_008621233.1, WP_008619680.1, WP_008614777.1, WP_008621546.1, WP_008616416.1, WP_008614886.1, WP_008619582.1, WP_008616657.1, WP_008616658.1, WP_040475907.1, WP_008615854.1, WP_008616459.1, WP_008616464.1, WP_008621547.1, WP_008612977.1, WP_008616964.1, WP_008615569.1, WP_008615480.1, WP_008615944.1, WP_008619304.1, WP_008621082.1, WP_008621091.1, WP_008613377.1, WP_052004268.1